Citrate cycle (TCA cycle) - Mandrillus leucophaeus (drill)
KEGG pathway mleu00020
Organism: Mandrillus leucophaeus (drill) (Eukaryotes > Animals > Mammals > Primates)
The steps and any description are KEGG's general ones. This genome's genes are matched to them by orthology.
Class: Metabolism > Carbohydrate metabolism

Citrate cycle (TCA cycle, Krebs cycle) (module M00009, complete in this genome):
(1) Acetyl-CoA + Oxaloacetate <=> Citrate. Citrate + CoA <=> Acetyl-CoA + H2O + Oxaloacetate (R00351, EC 2.3.3.1). Catalysed by citrate synthase: CS (105529945).
(2) Citrate <=> Isocitrate. Citrate <=> cis-Aconitate + H2O (R01325, EC 4.2.1.3). Catalysed by aconitate hydratase: ACO2 (105538822), ACO1 (105539629). Then: Isocitrate <=> cis-Aconitate + H2O (R01900, EC 4.2.1.3). Catalysed by aconitate hydratase: ACO2, ACO1. Alternatively: Citrate <=> Isocitrate (R01324, EC 4.2.1.3). Catalysed by aconitate hydratase: ACO2, ACO1.
(3) Isocitrate => 2-Oxoglutarate. Isocitrate + NADP+ <=> Oxalosuccinate + NADPH + H+ (R01899, EC 1.1.1.42). Catalysed by isocitrate dehydrogenase: IDH2 (105544072), 105546479, IDH1 (105549396). Then: Oxalosuccinate <=> 2-Oxoglutarate + CO2 (R00268, EC 1.1.1.42). Catalysed by isocitrate dehydrogenase: IDH2, 105546479, IDH1. Alternatively: Isocitrate + NADP+ <=> 2-Oxoglutarate + CO2 + NADPH + H+ (R00267, EC 1.1.1.42). Catalysed by isocitrate dehydrogenase: IDH2, 105546479, IDH1. Alternatively: Isocitrate + NAD+ <=> 2-Oxoglutarate + CO2 + NADH + H+ (R00709, EC 1.1.1.41). Catalysed by isocitrate dehydrogenase (NAD+): IDH3B (105535481), IDH3A (105541602), IDH3G (105555357).
(4) 2-Oxoglutarate + Enzyme N6-(lipoyl)lysine => [Dihydrolipoyllysine-residue succinyltransferase] S-succinyldihydrolipoyllysine. 2-Oxoglutarate + Thiamin diphosphate <=> 3-Carboxy-1-hydroxypropyl-ThPP + CO2 (R00621, EC 1.2.4.2). Catalysed by 2-oxoglutarate dehydrogenase E1 component: OGDH (105541968), OGDHL (105547381). Then: 3-Carboxy-1-hydroxypropyl-ThPP + Enzyme N6-(lipoyl)lysine <=> [Dihydrolipoyllysine-residue succinyltransferase] S-succinyldihydrolipoyllysine + Thiamin diphosphate (R03316, EC 1.2.4.2). Catalysed by 2-oxoglutarate dehydrogenase E1 component: OGDH, OGDHL. Alternatively: 2-Oxoglutarate + Enzyme N6-(lipoyl)lysine <=> [Dihydrolipoyllysine-residue succinyltransferase] S-succinyldihydrolipoyllysine + CO2 (R01700, EC 1.2.4.2). Catalysed by 2-oxoglutarate dehydrogenase E1 component: OGDH, OGDHL.
(5) [Dihydrolipoyllysine-residue succinyltransferase] S-succinyldihydrolipoyllysine <=> Succinyl-CoA + Enzyme N6-(dihydrolipoyl)lysine. Succinyl-CoA + Enzyme N6-(dihydrolipoyl)lysine <=> CoA + [Dihydrolipoyllysine-residue succinyltransferase] S-succinyldihydrolipoyllysine (R02570, EC 2.3.1.61). Catalysed by 2-oxoglutarate dehydrogenase E2 component (dihydrolipoamide succinyltransferase): DLST (105540796).
(6) Enzyme N6-(dihydrolipoyl)lysine <=> Enzyme N6-(lipoyl)lysine. Enzyme N6-(dihydrolipoyl)lysine + NAD+ <=> Enzyme N6-(lipoyl)lysine + NADH + H+ (R07618, EC 1.8.1.4). Catalysed by dihydrolipoyl dehydrogenase: DLD (105544089).
(7) Succinyl-CoA <=> Succinate. GTP + Succinate + CoA <=> GDP + Orthophosphate + Succinyl-CoA (R00432, EC 6.2.1.4). Catalysed by succinyl-CoA synthetase alpha subunit: SUCLG1 (105535249); succinyl-CoA synthetase beta subunit: SUCLG2 (105539898), SUCLA2 (105552840). Alternatively: ITP + Succinate + CoA <=> IDP + Orthophosphate + Succinyl-CoA (R00727, EC 6.2.1.4). Catalysed by succinyl-CoA synthetase alpha subunit: SUCLG1; succinyl-CoA synthetase beta subunit: SUCLG2, SUCLA2.
(8) Succinate <=> Fumarate. Quinone + Succinate <=> Hydroquinone + Fumarate (R02164, EC 1.3.5.1). Catalysed by succinate dehydrogenase (ubiquinone) flavoprotein subunit: SDHA (105528135), 105537465; succinate dehydrogenase (ubiquinone) iron-sulfur subunit: 105540160, SDHB (105552727); succinate dehydrogenase (ubiquinone) cytochrome b560 subunit: 105529588, SDHC (105536578), 105548772, 105550790; succinate dehydrogenase (ubiquinone) membrane anchor subunit: SDHD (105537410), 105551506.
(9) Fumarate <=> (S)-Malate. (S)-Malate <=> Fumarate + H2O (R01082, EC 4.2.1.2). Catalysed by fumarate hydratase, class II: FH (105546746).
(10) (S)-Malate <=> Oxaloacetate. (S)-Malate + NAD+ <=> Oxaloacetate + NADH + H+ (R00342, EC 1.1.1.37). Catalysed by malate dehydrogenase: MDH1 (105544718); malate dehydrogenase: MDH2 (105536843).

Pyruvate oxidation, pyruvate => acetyl-CoA (module M00307, complete in this genome):
(1) Pyruvate + Thiamin diphosphate => 2-(alpha-Hydroxyethyl)thiamine diphosphate. Pyruvate + Thiamin diphosphate <=> 2-(alpha-Hydroxyethyl)thiamine diphosphate + CO2 (R00014, EC 1.2.4.1). Catalysed by pyruvate dehydrogenase E1 component subunit alpha: PDHA2 (105549604), PDHA1 (105550780), 105552202; pyruvate dehydrogenase E1 component subunit beta: PDHB (105552661).
(2) 2-(alpha-Hydroxyethyl)thiamine diphosphate + Enzyme N6-(lipoyl)lysine <=> [Dihydrolipoyllysine-residue acetyltransferase] S-acetyldihydrolipoyllysine + Thiamin diphosphate (R03270, EC 1.2.4.1). Catalysed by pyruvate dehydrogenase E1 component subunit alpha: PDHA2, PDHA1, 105552202; pyruvate dehydrogenase E1 component subunit beta: PDHB.
(3) [Dihydrolipoyllysine-residue acetyltransferase] S-acetyldihydrolipoyllysine <=> Acetyl-CoA + Enzyme N6-(dihydrolipoyl)lysine. Acetyl-CoA + Enzyme N6-(dihydrolipoyl)lysine <=> CoA + [Dihydrolipoyllysine-residue acetyltransferase] S-acetyldihydrolipoyllysine (R02569, EC 2.3.1.12). Catalysed by pyruvate dehydrogenase E2 component (dihydrolipoyllysine-residue acetyltransferase): DLAT (105537409).
* Alternative to steps 1-3: Pyruvate => Acetyl-CoA. Pyruvate + CoA + NAD+ <=> Acetyl-CoA + CO2 + NADH + H+ (R00209, EC 1.2.1.104). Catalysed by pyruvate dehydrogenase E1 component subunit alpha: PDHA2, PDHA1, 105552202; pyruvate dehydrogenase E1 component subunit beta: PDHB; dihydrolipoyl dehydrogenase: DLD; pyruvate dehydrogenase E2 component (dihydrolipoyllysine-residue acetyltransferase): DLAT.
(4) Enzyme N6-(dihydrolipoyl)lysine <=> Enzyme N6-(lipoyl)lysine. Reaction R07618 (DLD), as in step 6 of module M00009.

Further reactions:
* Acetyl-CoA + Oxaloacetate <=> Citrate. ATP + Citrate + CoA <=> ADP + Orthophosphate + Acetyl-CoA + Oxaloacetate (R00352, EC 2.3.3.8). Catalysed by ATP citrate (pro-S)-lyase: ACLY (105552970).
* Oxaloacetate => Phosphoenolpyruvate. GTP + Oxaloacetate <=> GDP + Phosphoenolpyruvate + CO2 (R00431, EC 4.1.1.32). Catalysed by phosphoenolpyruvate carboxykinase (GTP): PCK2 (105532712), PCK1 (105538322).
* Oxaloacetate => Phosphoenolpyruvate. ITP + Oxaloacetate <=> IDP + Phosphoenolpyruvate + CO2 (R00726, EC 4.1.1.32). Catalysed by phosphoenolpyruvate carboxykinase (GTP): PCK2, PCK1.
* Pyruvate => Oxaloacetate. ATP + Pyruvate + HCO3- <=> ADP + Orthophosphate + Oxaloacetate (R00344, EC 6.4.1.1). Catalysed by pyruvate carboxylase: PC (105544452).

Modules complete in this genome:
* Citrate cycle, first carbon oxidation, oxaloacetate => 2-oxoglutarate (M00010)
* Citrate cycle, second carbon oxidation, 2-oxoglutarate => oxaloacetate (M00011)
* Gluconeogenesis, oxaloacetate => fructose-6P (M00003)
* Citrate cycle (TCA cycle, Krebs cycle) (M00009)
* Pyruvate oxidation, pyruvate => acetyl-CoA (M00307)
